A KEGG organism pathway
Organism: Ferroplasma acidarmanus (Prokaryotes > Archaea > Thermoplasmatota > Ferroplasma)
Derived from the reference map by orthology, which does not show that the pathway is active here.

Reaction sequence 1 (genes listed for only part of it)
Step 1: D-Galactose <=> alpha-D-Galactose (R10619, EC 5.1.3.3). Catalysed by aldose 1-epimerase: FACI_IFERC01G0583, FACI_IFERC01G1768.
Step 2: alpha-D-Galactose => alpha-D-Galactose 1-phosphate. Reaction R01092. No gene is listed for this step.
Step 3: alpha-D-Galactose 1-phosphate + UDP-glucose <=> UDP-alpha-D-galactose + D-Glucose 1-phosphate. Reaction R00955. No gene is listed for this step.
Step 4: UDP-alpha-D-galactose <=> UDP-glucose. UDP-glucose <=> UDP-alpha-D-galactose (R00291, EC 5.1.3.2). Catalysed by UDP-glucose 4-epimerase: FACI_IFERC01G0316, FACI_IFERC01G0881.

Further reactions
  D-Galactonate => 2-Dehydro-3-deoxy-D-galactonate. D-Galactonate <=> 2-Dehydro-3-deoxy-D-galactonate + H2O (R03033, EC 4.2.1.140, 4.2.1.6). Catalysed by galactonate dehydratase: FACI_IFERC01G0110; gluconate/galactonate dehydratase: FACI_IFERC01G0930.
  2-Dehydro-3-deoxy-6-phospho-D-galactonate => D-Glyceraldehyde 3-phosphate. 2-Dehydro-3-deoxy-6-phospho-D-galactonate <=> Pyruvate + D-Glyceraldehyde 3-phosphate (R01064, EC 4.1.2.55). Catalysed by 2-dehydro-3-deoxy-phosphogluconate/2-dehydro-3-deoxy-6-phosphogalactonate aldolase: FACI_IFERC01G1727.
  D-Galactose => D-Galactono-1,5-lactone. D-Galactose + NADP+ <=> D-Galactono-1,5-lactone + NADPH + H+ (R01096, EC 1.1.1.359, 1.1.1.360). Catalysed by glucose/galactose 1-dehydrogenase (NADP+): FACI_IFERC01G0298; aldose 1-dehydrogenase [NAD(P)+]: FACI_IFERC01G0109.
  D-Galactose => D-Galactono-1,5-lactone. D-Galactose + NAD+ <=> D-Galactono-1,5-lactone + NADH + H+ (R08544, EC 1.1.1.359). Catalysed by aldose 1-dehydrogenase [NAD(P)+]: FACI_IFERC01G0109.
  Lactose => alpha-D-Glucose + D-Galactose. Lactose + H2O <=> alpha-D-Glucose + D-Galactose (R01678, EC 3.2.1.23). Catalysed by beta-galactosidase: FACI_IFERC01G0136, FACI_IFERC01G1310.
  alpha-D-Glucose <=> alpha-D-Glucose 6-phosphate. ATP + alpha-D-Glucose <=> ADP + alpha-D-Glucose 6-phosphate (R01786, EC 2.7.1.2). Catalysed by glucokinase: FACI_IFERC01G1266.
  Galactan => D-Galactose. Galactan + H2O <=> D-Galactose + Galactan (R01105, EC 3.2.1.23). Catalysed by beta-galactosidase: FACI_IFERC01G0136, FACI_IFERC01G1310.
  D-Glucose 1-phosphate <=> alpha-D-Glucose 6-phosphate (R00959, EC 5.4.2.2). Catalysed by phosphomannomutase / phosphoglucomutase: FACI_IFERC01G1623.
  2-Dehydro-3-deoxy-D-galactonate => D-Glyceraldehyde. 2-Dehydro-3-deoxy-D-galactonate <=> Pyruvate + D-Glyceraldehyde (R10616, EC 4.1.2.55). Catalysed by 2-dehydro-3-deoxy-phosphogluconate/2-dehydro-3-deoxy-6-phosphogalactonate aldolase: FACI_IFERC01G1727.

Name of this pathway: Galactose metabolism - Ferroplasma acidarmanus
KEGG pathway fac00052
Class: Metabolism > Carbohydrate metabolism

Modules complete in this genome
  Non-phosphorylative Entner-Doudoroff pathway, gluconate/galactonate => glycerate (M00309)
